Organism: Shigella dysenteriae Sd197. Proteins placed by automatic annotation (unreviewed entries).

Sub-pathway: (S)-tetrahydrodipicolinate from L-aspartate
Step 1 of 4: aspartate kinase (EC 2.7.2.4). Genes: lysC (SDY_4227, Q328X6)
  L-aspartate + ATP = 4-phospho-L-aspartate + ADP [RHEA:23776]
Step 1 of 4: aspartate kinase (EC 2.7.2.4); homoserine dehydrogenase (EC 1.1.1.3). Genes: metL (SDY_3775, Q32AD4), thrA (SDY_0002, Q32KB6)
  L-aspartate + ATP = 4-phospho-L-aspartate + ADP [RHEA:23776]
  L-homoserine + NAD(+) = L-aspartate 4-semialdehyde + NADH + H(+) [RHEA:15757]
  L-homoserine + NADP(+) = L-aspartate 4-semialdehyde + NADPH + H(+) [RHEA:15761]
Step 2 of 4: aspartate-semialdehyde dehydrogenase (EC 1.2.1.11). Genes: asd (SDY_3579, Q32AV2)
  L-aspartate 4-semialdehyde + phosphate + NADP(+) = 4-phospho-L-aspartate + NADPH + H(+) [RHEA:24284]

Sub-pathway: LL-2,6-diaminopimelate from (S)-tetrahydrodipicolinate (succinylase route)
Step 2 of 3: succinyldiaminopimelate transaminase (EC 2.6.1.17); acetylornithine transaminase (EC 2.6.1.11). Genes: argD (SDY_3521, Q32B07)
  N-succinyl-(2S,6S)-2,6-diaminopimelate + 2-oxoglutarate = (S)-2-succinylamino-6-oxoheptanedioate + L-glutamate [RHEA:11960]
  N(2)-acetyl-L-ornithine + 2-oxoglutarate = N-acetyl-L-glutamate 5-semialdehyde + L-glutamate [RHEA:18049]

Sub-pathway: DL-2,6-diaminopimelate from LL-2,6-diaminopimelate
Step 1 of 1: diaminopimelate epimerase (EC 5.1.1.7). Genes: dapF (SDY_3936, Q329Y5)
  (2S,6S)-2,6-diaminopimelate = meso-2,6-diaminopimelate [RHEA:15393]

Sub-pathway: L-lysine from DL-2,6-diaminopimelate
Step 1 of 1: diaminopimelate decarboxylase (EC 4.1.1.20). Genes: lysA (SDY_3055, Q32C83)
  meso-2,6-diaminopimelate + H(+) = L-lysine + CO2 [RHEA:15101]

Pathway: L-lysine biosynthesis via DAP pathway (amino-acid biosynthesis) in Shigella dysenteriae Sd197.
